RNA processing > pre-RNA splicing > U2-type-intron-specific major spliceosome > U2 small nuclear ribonucleoprotein particle (snRNP) > splicing factor 3B complex > component SF3B6/SAP14a
Solanum lycopersicum, MapMan bin assignment (MapMan store resource 539)

Identifier: 16.1.1.2.4.6
Parent bin: RNA processing > pre-RNA splicing > U2-type-intron-specific major spliceosome > U2 small nuclear ribonucleoprotein particle (snRNP) > splicing factor 3B complex

Genes assigned to this bin (1):
- LOC101267636 (RNA recognition motif (RRM) domain-containg protein)
